Alanine and Aspartate Metabolism in Ruegeria atlantica CECT 4292
Subsystem of EMBL GEMs Ruegeria atlantica CECT 4292, a genome-scale metabolic model of Ruegeria atlantica CECT 4292. It holds 4 reactions and 10 genes.
The model file names no subsystems; reactions are grouped by the subsystem or pathway that their identifiers have in BiGG, VMH, KEGG or MetaCyc, so a group may be only a fragment of its pathway.

- L-Alanine <-> D-Alanine in the cytosol. Alanine racemase (EC 5.1.1.1), encoded by alr.
- 2-Oxoglutarate + L-Alanine <-> L-Glutamate + Pyruvate in the cytosol. L-alanine transaminase (EC 2.6.1.2), encoded by RUA4292_RS18700.
- 2-Oxoglutarate + L-Aspartate <-> L-Glutamate + Oxaloacetate in the cytosol. Aspartate transaminase (EC 2.6.1.1), encoded by RUA4292_RS00780 or RUA4292_RS04790 or RUA4292_RS10445 or RUA4292_RS13615 or RUA4292_RS13555 or RUA4292_RS14460 or RUA4292_RS15310.
- L-Alanine + Oxaloacetate <-> L-Aspartate + Pyruvate in the cytosol. E L-alanine-alpha-keto acid aminotransferase (EC 2.6.1.12), encoded by RUA4292_RS11055.